Organism: Odoribacter laneus YIT 12061. Proteins placed by automatic annotation (unreviewed entries).

Member: aldose 1-epimerase (EC 5.1.3.3). Genes: HMPREF9449_01378 (H1DGJ2), HMPREF9449_01688 (H1DHF2)
  alpha-D-glucose = beta-D-glucose [RHEA:10264]

Pathway: hexose metabolism (carbohydrate metabolism) in Odoribacter laneus YIT 12061.
